Integrated stress response (ISR) signaling pathway - Trabulsiella odontotermitis
KEGG pathway toe04156
Organism: Trabulsiella odontotermitis (Prokaryotes > Bacteria > Enterobacteria > Trabulsiella)
Genes are placed on KEGG's reference pathway by orthology. The organism may not use every step.
Class: Cellular Processes > Cell growth and death

Genes:
  dnaK (QMG90_18155): molecular chaperone DnaK [K04043]
  groL (QMG90_20130): chaperonin GroEL [K04077; EC 5.6.1.7]
  htpG (QMG90_16135): molecular chaperone HtpG [K04079]
  QMG90_12350: gamma-glutamylcyclotransferase [K07232; EC 4.3.2.7]
